EMBL GEMs Tetragenococcus halophilus NBRC 12172: Reactions with no subsystem
Organism: Tetragenococcus halophilus NBRC 12172
14 reactions and 10 genes.

1. Cystathionine b synthase
   L-Homocysteine + L-Serine => H2O + L Cystathionine  (cytosol)
   Genes: WP_014123990.1

2. Cystathionine g lyase
   H2O + L Cystathionine => 2-Oxobutanoate + L-Cysteine + Ammonium  (cytosol)
   Genes: WP_014123991.1

3. Cysteine lyase (nadph)
   L-Cysteine + H+ + NADPH => L-Alanine + Hydrogen sulfide + NADP+  (cytosol)
   Genes: WP_014124013.1

4. Biomass reaction
   0.000215957 10-Formyltetrahydrofolate + 0.497466 L-Alanine + 0.000215957 S-Adenosyl-L-methionine + 0.286451 L-Arginine + 0.233442 L-Asparagine + 0.233442 L-Aspartate + 52.4155 ATP + 0.00504062 Calcium + 0.00504062 Chloride + 0.000557809 CoA + 9.68419e-05 Co2+ + 0.129292 CTP + 0.000686609 Cu2+ + 0.0886878 L-Cysteine + 0.0253397 DATP + 0.0261638 DCTP + 0.0261638 DGTP + 0.0253397 DTTP + 0.000215957 FAD + 0.00650293 Fe2+ + 0.00756142 Fe3+ + 0.254849 L-Glutamine + 0.254849 L-Glutamate + 0.59329 Glycine + 0.208303 GTP + 47.0666 H2O + 0.0917461 L-Histidine + 0.281354 L-Isoleucine + 0.189029 Potassium + 0.436303 L-Leucine + 0.332324 L-Lysine + 0.148832 L-Methionine + 0.00840103 Magnesium + 0.000215957 5,10-Methylenetetrahydrofolate + 0.000669178 Mn2+ + 9.68419e-05 Menaquinol 8 + 0.00177318 NAD+ + 0.000432883 NADP+ + 0.179414 L-Phenylalanine + 0.214074 L-Proline + 0.000215957 Pyridoxal 5'-phosphate + 0.000215957 Riboflavin + 0.208977 L-Serine + 0.004201 Sulfate + 0.000215957 5,6,7,8-Tetrahydrofolate + 0.000215957 Thiamine diphosphate + 0.245675 L-Threonine + 0.0550478 L-Tryptophan + 0.133541 L-Tyrosine + 0.0968419 Undecaprenyl-diphospho-N-acetylmuramoyl-(N-acetylglucosamine)-L-ala-D-glu-meso-2,6-diaminopimeloyl-D-ala-D-ala + 0.139553 UTP + 0.409798 L-Valine + 0.000330231 Zinc => 52.2462 ADP + 52.2462 H+ + 52.242 Phosphate + 0.749462 Diphosphate  (cytosol)

5. SCYSSL
   2 Reduced glutathione + S-Sulfo-L-cysteine <=> L-Cysteine + Oxidized glutathione + H+ + Sulfite  (cytosol)

6. NAD(P)H-flavin oxidoreductase, EC 1.5.1.39
   Reduced FMN + NADP+ => FMN + H+ + NADPH  (cytosol)

7. Glutathione peroxidase
   Oxidized glutathione + 2 H2O <=> 2 Reduced glutathione + Hydrogen peroxide  (extracellular space)
   Genes: WP_014123663.1

8. KDOCT, EC 2.7.7.38
   CTP + 3-Deoxy-D-manno-2-octulosonate => CMP-3-deoxy-D-manno-octulosonate + Diphosphate  (cytosol)

9. Nicotinate phosphoribosyltransferase
   Nicotinate D-ribonucleotide + Diphosphate <=> H+ + Nicotinate + 5-Phospho-alpha-D-ribose 1-diphosphate  (cytosol)
   Genes: WP_014124511.1

10. Phosphoglycerate mutase, EC 5.4.2.12
   3-Phospho-D-glycerate <=> D-Glycerate 2-phosphate  (cytosol)
   Genes: WP_014124819.1

11. Ferredoxin : nadp reductase
   H+ + NADH + 2 NADP+ + Ferredoxin (reduced form 4:2) => NAD+ + 2 NADPH + Ferredoxin (oxidized form 4:2)  (cytosol)
   Genes: WP_014124034.1

12. Pyruvate synthase
   CoA + Pyruvate + Ferredoxin (oxidized form 4:2) <=> Acetyl-CoA + CO2 + H+ + Ferredoxin (reduced form 4:2)  (cytosol)
   Genes: nifJ

13. Hydroxymethylglutaryl CoA synthase (ir), EC 2.3.3.10
   Acetoacetyl-CoA + Acetyl-CoA + H2O => CoA + H+ + Hydroxymethylglutaryl CoA  (cytosol)
   Genes: WP_014125392.1

14. Hydroxymethylglutaryl CoA reductase (ir), EC 1.1.1.34
   2 H+ + 2 NADPH + Hydroxymethylglutaryl CoA => CoA + 2 NADP+ + R Mevalonate  (cytosol)
   Genes: WP_014125391.1

Genes: WP_014124013.1, WP_014123991.1, WP_014123990.1, WP_014124034.1, WP_014123663.1, WP_014125391.1, WP_014125392.1, WP_014124511.1, WP_014124819.1, nifJ